Protein homeostasis > protein quality control > smallHsp holdase chaperone activities > class-C-I protein
Malus domestica, MapMan bin assignment (PLAZA 5.0)

Identifier: 19.1.8.1
Parent bin: Protein homeostasis > protein quality control > smallHsp holdase chaperone activities

Genes assigned to this bin (7):
MD01G1144400, MD07G1210400, MD07G1210700, MD07G1210800, MD11G1087100, MD11G1088300, MD11G1089300
